Pathway: Biosynthesis of various plant secondary metabolites - Candidatus Nitrosoglobus terrae
KEGG pathway ntt00999
Organism: Candidatus Nitrosoglobus terrae (Prokaryotes > Bacteria > other Gammaproteobacteria > Nitrosoglobus)
Derived from the reference map by orthology, which does not show that the pathway is active here.
Class: Metabolism > Biosynthesis of other secondary metabolites

[Reactions]
* L-Methionine => S-Adenosyl-L-methionine. Orthophosphate + Diphosphate + S-Adenosyl-L-methionine <=> ATP + L-Methionine + H2O (R00177, EC 2.5.1.6). Catalysed by S-adenosylmethionine synthetase: TAO_0516.
* 3-Dehydroshikimate => 3,5-Dehydroshikimate. 3-Dehydroshikimate + NADP+ <=> 3,5-Dehydroshikimate + NADPH + H+ (R12885, EC 1.1.1.25). Catalysed by shikimate dehydrogenase: TAO_0396.
